One subsystem of Xam_Biomass&Xanthan(completed_feb21)_model (davidoctaviobotero/Xpm_metabolic_model), a genome-scale metabolic model of Xanthomonas phaseoli pv. manihotis str. CIO151: 3 reactions and 2 genes.
The model file names no subsystems; reactions are grouped by the subsystem or pathway that their identifiers have in BiGG, VMH, KEGG or MetaCyc, so a group may be only a fragment of its pathway.

- D-Fructuronate <=> D-Glucuronate in the cytosol. D-Glucuronate ketol-isomerase (EC 5.3.1.12), encoded by 1185660.4.peg.4092.
- L-Arabinose <=> L-Ribulose in the cytosol. L-Arabinose ketol-isomerase (EC 5.3.1.4), encoded by 1185660.4.peg.3417.
- D-Tagaturonate <=> D-Galacturonate in the cytosol. D-Galacturonate ketol-isomerase (EC 5.3.1.12), encoded by 1185660.4.peg.4092.

Subsystem: Pentose and glucuronate interconversions